A KEGG organism pathway
Organism: Serratia bockelmannii K-L0007
Derived from the reference map by orthology, which does not show that the pathway is active here.
Only part of this genome's gene assignments is listed here.

Reaction sequence 1 (genes listed for only part of it):
Step 1: L-Arginine => N2-Succinyl-L-arginine. Succinyl-CoA + L-Arginine <=> CoA + N2-Succinyl-L-arginine (R00832, EC 2.3.1.109). Catalysed by arginine N-succinyltransferase: astA (ACSJLU_002830).
Step 2: N2-Succinyl-L-arginine => N2-Succinyl-L-ornithine. N2-Succinyl-L-arginine + 2 H2O <=> N2-Succinyl-L-ornithine + CO2 + 2 Ammonia (R04189, EC 3.5.3.23). Catalysed by succinylarginine dihydrolase: astB (ACSJLU_002828).
Step 3: N2-Succinyl-L-ornithine => N-Succinyl-L-glutamate 5-semialdehyde. Reaction R04217.
Step 4: N-Succinyl-L-glutamate 5-semialdehyde => N-Succinyl-L-glutamate. N-Succinyl-L-glutamate 5-semialdehyde + NAD+ + H2O <=> N-Succinyl-L-glutamate + NADH + H+ (R05049, EC 1.2.1.71). Catalysed by succinylglutamic semialdehyde dehydrogenase: astD (ACSJLU_002829).
Step 5: N-Succinyl-L-glutamate => L-Glutamate. Reaction R00411.

Reaction sequence 2:
Step 1: L-Proline => (S)-1-Pyrroline-5-carboxylate. L-Proline + Quinone <=> (S)-1-Pyrroline-5-carboxylate + Hydroquinone (R01253, EC 1.5.5.2). Catalysed by RHH-type transcriptional regulator, proline utilization regulon repressor / proline dehydrogenase / delta 1-pyrroline-5-carboxylate dehydrogenase: putA (ACSJLU_002892).
Step 2: (S)-1-Pyrroline-5-carboxylate <=> L-Glutamate 5-semialdehyde. L-Glutamate 5-semialdehyde <=> (S)-1-Pyrroline-5-carboxylate + H2O (R03314). Non-enzymatic.
Step 3: L-Glutamate 5-semialdehyde => L-Glutamate. L-Glutamate 5-semialdehyde + NADP+ + H2O <=> L-Glutamate + NADPH + H+ (R13148, EC 1.2.1.88). Catalysed by RHH-type transcriptional regulator, proline utilization regulon repressor / proline dehydrogenase / delta 1-pyrroline-5-carboxylate dehydrogenase: putA.

Reaction sequence 3 (genes listed for only part of it):
Step 1: L-Glutamate => L-Glutamyl 5-phosphate. ATP + L-Glutamate <=> ADP + L-Glutamyl 5-phosphate (R00239, EC 2.7.2.11). Catalysed by glutamate 5-kinase: proB (ACSJLU_000898).
Step 2: L-Glutamyl 5-phosphate => L-Glutamate 5-semialdehyde. L-Glutamate 5-semialdehyde + Orthophosphate + NADP+ <=> L-Glutamyl 5-phosphate + NADPH + H+ (R03313, EC 1.2.1.41). Catalysed by glutamate-5-semialdehyde dehydrogenase: proA (ACSJLU_000899).
Step 3: L-Glutamate 5-semialdehyde <=> (S)-1-Pyrroline-5-carboxylate. L-Glutamate 5-semialdehyde <=> (S)-1-Pyrroline-5-carboxylate + H2O (R03314). Non-enzymatic.
Step 4: (S)-1-Pyrroline-5-carboxylate <=> L-Proline. Reaction R01251.

Further reactions:
- Agmatine => Putrescine. Agmatine + H2O <=> Putrescine + Urea (R01157, EC 3.5.3.11). Catalysed by agmatinase: speB (ACSJLU_004136).
- 4-(L-gamma-Glutamylamino)butanoate => 4-Aminobutanoate. 4-(L-gamma-Glutamylamino)butanoate + H2O <=> 4-Aminobutanoate + L-Glutamate (R07419, EC 3.5.1.94). Catalysed by gamma-glutamyl-gamma-aminobutyrate hydrolase: puuD (ACSJLU_002054).
- L-Ornithine => Putrescine. L-Ornithine <=> Putrescine + CO2 (R00670, EC 4.1.1.17). Catalysed by ornithine decarboxylase: speF (ACSJLU_000464), speF (ACSJLU_004212).
- 4-Aminobutyraldehyde => 4-Aminobutanoate. 4-Aminobutyraldehyde + NAD+ + H2O <=> 4-Aminobutanoate + NADH + H+ (R02549, EC 1.2.1.19). Catalysed by aminobutyraldehyde dehydrogenase: patD (ACSJLU_003768).
- L-Glutamate 5-semialdehyde => L-Glutamate. L-Glutamate 5-semialdehyde + NAD+ + H2O <=> L-Glutamate + NADH + H+ (R00245, EC 1.2.1.88). Catalysed by RHH-type transcriptional regulator, proline utilization regulon repressor / proline dehydrogenase / delta 1-pyrroline-5-carboxylate dehydrogenase: putA.
- (S)-1-Pyrroline-5-carboxylate => L-Glutamate. (S)-1-Pyrroline-5-carboxylate + NAD+ + 2 H2O <=> L-Glutamate + NADH + H+ (R00707, EC 1.2.1.88). Catalysed by RHH-type transcriptional regulator, proline utilization regulon repressor / proline dehydrogenase / delta 1-pyrroline-5-carboxylate dehydrogenase: putA.
- L-4-Hydroxyglutamate semialdehyde => L-erythro-4-Hydroxyglutamate. L-erythro-4-Hydroxyglutamate + NADH + H+ <=> L-4-Hydroxyglutamate semialdehyde + NAD+ + H2O (R05051, EC 1.2.1.88). Catalysed by RHH-type transcriptional regulator, proline utilization regulon repressor / proline dehydrogenase / delta 1-pyrroline-5-carboxylate dehydrogenase: putA.
- L-1-Pyrroline-3-hydroxy-5-carboxylate => L-erythro-4-Hydroxyglutamate. L-1-Pyrroline-3-hydroxy-5-carboxylate + NAD+ + 2 H2O <=> L-erythro-4-Hydroxyglutamate + NADH + H+ (R04444, EC 1.2.1.88). Catalysed by RHH-type transcriptional regulator, proline utilization regulon repressor / proline dehydrogenase / delta 1-pyrroline-5-carboxylate dehydrogenase: putA.
- L-1-Pyrroline-3-hydroxy-5-carboxylate => L-erythro-4-Hydroxyglutamate. L-1-Pyrroline-3-hydroxy-5-carboxylate + NADP+ + 2 H2O <=> L-erythro-4-Hydroxyglutamate + NADPH + H+ (R04445, EC 1.2.1.88). Catalysed by RHH-type transcriptional regulator, proline utilization regulon repressor / proline dehydrogenase / delta 1-pyrroline-5-carboxylate dehydrogenase: putA.

Name of this pathway: Arginine and proline metabolism - Serratia bockelmannii K-L0007
KEGG pathway sboc00330
Class: Metabolism > Amino acid metabolism

Modules complete in this genome:
- GABA biosynthesis, prokaryotes, putrescine => GABA (M00136)
- Arginine succinyltransferase pathway, arginine => glutamate (M00879)
- Proline degradation, proline => glutamate (M00970)
